Organism: Regulus satrapa. Proteins placed by automatic annotation (unreviewed entries).

Member: aldose 1-epimerase (EC 5.1.3.3). Genes: Galm (REGSAT_R10904, A0A7K4XDX9)
  alpha-D-glucose = beta-D-glucose [RHEA:10264]
  alpha-D-galactose = beta-D-galactose [RHEA:28675]
Member: UDP-glucose--hexose-1-phosphate uridylyltransferase (EC 2.7.7.12). Genes: Galt (REGSAT_R02729, A0A7K4XRC0)
  alpha-D-galactose 1-phosphate + UDP-alpha-D-glucose = alpha-D-glucose 1-phosphate + UDP-alpha-D-galactose [RHEA:13989]

Pathway: galactose metabolism (carbohydrate metabolism) in Regulus satrapa.
